EMBL GEMs Moraxella caprae DSM 19149, a genome-scale metabolic model of Moraxella caprae DSM 19149: subsystems with one or two reactions
The model file names no subsystems; reactions are grouped by the subsystem or pathway that their identifiers have in BiGG, VMH, KEGG or MetaCyc, so a group may be only a fragment of its pathway.

Aromatic Acid Breakdown
1. HPA permease (3HOXPACt2pp)
   H+ [periplasm] + 3 Hydroxyphenylacetic acid [periplasm] → H+ [cytosol] + 3 Hydroxyphenylacetic acid [cytosol]
   Genes: WP_029102817.1
2. HPA monooxygenase (3HPAOX), EC 1.14.14.9
   H+ + Nicotinamide adenine dinucleotide - reduced + O2 + 3 Hydroxyphenylacetic acid → H2O + Nicotinamide adenine dinucleotide + 3-4-Dihydroxyphenylacetate  (cytosol)

Urea cycle and metabolism of amino groups
1. 4-Aminobutyraldehyde:NAD+ oxidoreductase (4ABUTD), EC 1.2.1.3
   4-Aminobutanal + H2O + Nicotinamide adenine dinucleotide phosphate → 4-Aminobutanoate + 2 H+ + Nicotinamide adenine dinucleotide phosphate - reduced  (cytosol)
   Genes: WP_029103282.1

Aminosugars metabolism
1. Phosphoacetylglucosamine mutase (ACGAMPM), EC 5.4.2.3
   N-Acetyl-D-glucosamine 6-phosphate ⇌ N-Acetyl-D-glucosamine 1-phosphate  (cytosol)

Vitamins and Cofactor Biosynthesis
1. Acyl Carrier Protein Synthase (ACPS), EC 3.6.1.-
   Coenzyme A + H2O → 2 H+ + Pantetheine 4'-phosphate + Adenosine 3',5'-bisphosphate  (cytosol)
   Genes: WP_051225876.1
2. Phosphopantothenate-cysteine ligase (PPNCL), EC 6.3.2.5
   D-4'-Phosphopantothenate + CTP + L-Cysteine → N-((R)-4-Phosphopantothenoyl)-L-cysteine + CDP + H+ + Phosphate  (cytosol)
   Genes: WP_036388479.1

IMP Biosynthesis
1. Phosphoribosylaminoimidazole carboxylase (AIRCr), EC 4.1.1.21
   5-amino-1-(5-phospho-D-ribosyl)imidazole + CO2 ⇌ 5-amino-1-(5-phospho-D-ribosyl)imidazole-4-carboxylate + H+  (cytosol)
   Genes: WP_051226114.1 and WP_084137794.1

TCA cycle
1. Pyruvate dehydrogenase (dihydrolipoamide dehydrogenase) reversible (PDHcr), EC 1.8.1.4
   Nicotinamide adenine dinucleotide + Dihydrolipoamide → H+ + Nicotinamide adenine dinucleotide - reduced + Lipoamide  (cytosol)
   Genes: WP_029103099.1 or WP_029103759.1
2. Oxoglutarate dehydrogenase (lipoamide) (AKGDa), EC 1.2.4.2
   2-Oxoglutarate + H+ + Lipoamide ⇌ CO2 + S Succinyldihydrolipoamide  (cytosol)
   Genes: WP_036388328.1

Sulfur metabolism
1. FMNH2 dependent monooxygenase (FDMOtau)
   Reduced FMN + O2 + Taurine → Aminoacetaldehyde + FMN + H+ + H2O + Sulfite  (cytosol)
2. Aminoacetaldehyde oxidation (ALDD31)
   Aminoacetaldehyde + H2O + Nicotinamide adenine dinucleotide → Glycine + 2 H+ + Nicotinamide adenine dinucleotide - reduced  (cytosol)
   Genes: WP_029103282.1

Purine metabolism
1. Allantoin transport in via proton symport (ALLTNt2r)
   Allantoin [extracellular space] + H+ [extracellular space] ⇌ Allantoin [cytosol] + H+ [cytosol]
2. Deoxyguanosine kinase (DGNSK), EC 2.7.1.113, 2.7.1.145, 2.7.1.74
   ATP + Deoxyguanosine → ADP + DGMP + H+  (cytosol)

Glycine, serine and threonine metabolism
1. Betaine-aldehyde dehydrogenase (BETALDHx), EC 1.2.1.8
   Betaine aldehyde + H2O + Nicotinamide adenine dinucleotide → Glycine betaine + 2 H+ + Nicotinamide adenine dinucleotide - reduced  (cytosol)
   Genes: WP_036387616.1
2. SER AL (SER_AL), EC 4.3.1.19
   L-Serine → H+ + Pyruvate + Ammonia  (cytosol)
   Genes: WP_029103162.1

Alternate Carbon and Nitrogen source, Amines and Polyamines Metabolism
1. Betaine-aldehyde dehydrogenase (BETALDHy), EC 1.2.1.8
   Betaine aldehyde + H2O + Nicotinamide adenine dinucleotide phosphate → Glycine betaine + 2 H+ + Nicotinamide adenine dinucleotide phosphate - reduced  (cytosol)
   Genes: WP_036387616.1

Aromatic Compound degradation
1. Benzoylsuccinyl-CoA thiolase (BSCT)
   Coenzyme A + 4 H+ + O-Succinylbenzoyl-CoA ⇌ Succinyl-CoA + Benzoyl-CoA  (cytosol)
2. Succinyl:benzoate CoA transferase (SUCBZT1)
   4 H+ + Succinyl-CoA + Benzoate ⇌ Succinate + Benzoyl-CoA  (cytosol)

Other Amino Acid Metabolism
1. Choline dehydrogenase (CHOLD), EC 1.1.1.1
   Choline + Nicotinamide adenine dinucleotide → Betaine aldehyde + H+ + Nicotinamide adenine dinucleotide - reduced  (cytosol)
   Genes: WP_029102819.1

Pyrimidine metabolism
1. DCTP deaminase (DCTPD2), EC 3.5.4.13
   CTP + H+ + H2O → Ammonium + UTP  (cytosol)
   Genes: WP_029102256.1
2. Nucleoside-triphosphatase (UTP) (NTP7), EC 3.6.1.5
   H2O + UTP → H+ + Phosphate + UDP  (cytosol)
   Genes: WP_029103743.1

Fatty Acid Metabolism
1. Palmitoyl CoA desaturase  n C160CoA   n C161CoA (DESAT16), EC 1.14.19.1
   H+ + Nicotinamide adenine dinucleotide phosphate - reduced + O2 + Palmitoyl-CoA (n-C16:0CoA) → 2 H2O + Hexadecenoyl-CoA (n-C16:1CoA) + Nicotinamide adenine dinucleotide phosphate  (cytosol)
   Genes: WP_029102324.1
2. Stearoyl CoA desaturase  n C180CoA   n C181CoA (DESAT18), EC 1.14.19.1
   H+ + Nicotinamide adenine dinucleotide phosphate - reduced + O2 + Stearoyl-CoA (n-C18:0CoA) → 2 H2O + Nicotinamide adenine dinucleotide phosphate + Octadecenoyl-CoA (n-C18:1CoA)  (cytosol)
   Genes: WP_029102324.1

Lysine biosynthesis
1. Dihydrodipicolinate reductase (NADH) reversible (DHDPRx_r), EC 1.3.1.26
   2,3-Dihydrodipicolinate + H+ + Nicotinamide adenine dinucleotide - reduced ⇌ Nicotinamide adenine dinucleotide + 2,3,4,5-Tetrahydrodipicolinate  (cytosol)

Riboflavin metabolism
1. GTP cyclohydrolase II (GTPCII)
   GTP + 3 H2O → Formate + 2 H+ + Diphosphate + 2 5 Diamino 6 hydroxy 4 5 phosphoribosylamino pyrimidine  (cytosol)
   Genes: WP_036387981.1 or WP_036388381.1
2. Diaminohydroxyphosphoribosylaminopyrimidine deaminase (DHPPDA)
   H+ + H2O + 2 5 Diamino 6 hydroxy 4 5 phosphoribosylamino pyrimidine → 5-Amino-6-(5'-phosphoribosylamino)uracil + Ammonium  (cytosol)
   Genes: WP_084137729.1

Lysine metabolism
1. D Lysine2 oxoglutarate aminotransferase (DLYSOXGAT)
   2-Oxoglutarate + D-Lysine ⇌ D-Glutamate + 6-Amino-2-oxohexanoate  (cytosol)
   Genes: WP_029103304.1
2. D Lysinepyruvate aminotransferase (DLYSPYRAT)
   Pyruvate + D-Lysine ⇌ D-Alanine + 6-Amino-2-oxohexanoate  (cytosol)
   Genes: WP_029103304.1

Phosphate and sulfur
1. FmnRD dependent monooxygenase  methanesulfonate (FDMO_1)
   Methanesulfonate + O2 + Flavin mononucleotide reduced → Formaldehyde + FMN + H+ + H2O + Sulfite  (cytosol)

Membrane bioenergetics
1. FMN reductase  NADPH dependent (FMNRy)
   FMN + H+ + Nicotinamide adenine dinucleotide phosphate - reduced → Nicotinamide adenine dinucleotide phosphate + Flavin mononucleotide reduced  (cytosol)
   Genes: WP_029102356.1

Carbohydrates and related molecules
1. FORAMD, EC 3.5.1.49
   H2O + Formamide → Formate + Ammonium  (cytosol)
   Genes: WP_029102675.1

Galactose metabolism
1. Beta-glucuronidase (tryptophanyl) (GLCAASE3)
   H2O + Tryptophanyl-beta-D-glucuronide → D-Glucuronate + H+ + L-Tryptophan  (cytosol)
2. Glucuronosyltransferase (tryptophanyl) (GLCURT)
   L-Tryptophan + UDP-D-glucuronate ⇌ UDP + Tryptophanyl-beta-D-glucuronide  (cytosol)

Glyoxylate and dicarboxylate metabolism
1. Glyoxylate oxidase (GLXO1)
   Glyoxylate + H2O + Nicotinamide adenine dinucleotide → 2 H+ + Nicotinamide adenine dinucleotide - reduced + Oxalate  (cytosol)
   Genes: WP_029103282.1

Glycerolipid metabolism
1. D-Glyceraldehyde dehydrogenase (GLYALDDr), EC 1.2.1.3
   D-Glyceraldehyde + H2O + Nicotinamide adenine dinucleotide → (R)-Glycerate + 2 H+ + Nicotinamide adenine dinucleotide - reduced  (cytosol)
   Genes: WP_029103282.1

Glyoxylate Metabolism
1. Glycerate kinase (GLYCK), EC 2.7.1.31
   ATP + (R)-Glycerate → 3-Phospho-D-glycerate + ADP + H+  (cytosol)

Glutathione metabolism
1. Glutathione peridoxase (GTHPi), EC 1.11.1.9
   2 Reduced glutathione + Hydrogen peroxide → Oxidized glutathione + 2 H2O  (cytosol)
   Genes: WP_029102305.1 or WP_029102880.1

Butanoate metabolism
1. HCO3 equilibration reaction (HCO3E), EC 4.2.1.1
   CO2 + H2O ⇌ H+ + Bicarbonate  (cytosol)
   Genes: WP_029103179.1 or WP_029103462.1 or WP_084137649.1 (can also be spontaneous)

Putative Transporters
1. 3-(3-hydroxyphenyl)propionate transport via proton symport, reversible (HPPPNt2r)
   3-(3-hydroxy-phenyl)propionate [extracellular space] + H+ [extracellular space] ⇌ 3-(3-hydroxy-phenyl)propionate [cytosol] + H+ [cytosol]
   Genes: WP_029102019.1

Energy Metabolism
1. Ferredoxin NADPH linked hydrogenase (HYDFDN2r)
   2 H2 + Nicotinamide adenine dinucleotide phosphate + Ferredoxin (oxidized form 4:2) ⇌ 3 H+ + Nicotinamide adenine dinucleotide phosphate - reduced + Ferredoxin (reduced form 4:2)  (cytosol)

Fructose and mannose metabolism
1. Mannose 1 phosphate guanylyltransferase (MAN1PT), EC 2.7.7.13
   GTP + H+ + D-Mannose 1-phosphate → GDP-D-mannose + Diphosphate  (cytosol)
   Genes: WP_029103460.1

Nucleotide Metabolism
1. 5-Methylcytosine aminohydrolase (MCSNAH), EC 3.5.4.1
   H+ + H2O + 5-Methylcytosine ⇌ Ammonium + Thymine  (cytosol)
   Genes: WP_084137787.1

Inositol phosphate metabolism
1. Myo Inositol 1 phosphate synthase (MI1PS), EC 5.5.1.4
   D-Glucose 6-phosphate → 1D-myo-Inositol 1-phosphate  (cytosol)

1 2 Propanediol Catabolism
1. Methylmalonate-semialdehyde dehydrogenase (propanol) (MMSAD2), EC 1.2.1.87
   Coenzyme A + Nicotinamide adenine dinucleotide + Propanal ⇌ H+ + Nicotinamide adenine dinucleotide - reduced + Propanoyl-CoA  (cytosol)

Oxidoreduction of electron transfer metabolites
1. NADH dehydrogenase (ubiquinone-8 & 3.5 protons) (NADH6), EC 1.6.5.3
   4.5 H+ [cytosol] + Nicotinamide adenine dinucleotide - reduced [cytosol] + Ubiquinone-8 [cytosol] → Nicotinamide adenine dinucleotide [cytosol] + Ubiquinol-8 [cytosol] + 3.5 H+ [extracellular space]
   Genes: WP_029102044.1 and WP_029102045.1 and WP_029102046.1 and WP_029102047.1 and WP_029102048.1 and WP_029102049.1 and WP_029102050.1 and WP_029102051.1 and WP_029102052.1 and WP_029102055.1 and WP_029102058.1 and WP_029102060.1 and WP_051225759.1
2. Succinyl-coA reductase (NADPH) (SSCOARy), EC 1.2.1.76
   H+ + Nicotinamide adenine dinucleotide phosphate - reduced + Succinyl-CoA ⇌ Coenzyme A + Nicotinamide adenine dinucleotide phosphate + Succinic semialdehyde  (cytosol)
   Genes: WP_036387215.1

Other
1. Ammomnium proton dissociation (NH3c)
   H+ + Ammonia ⇌ Ammonium  (cytosol)
   Genes: none (spontaneous)

Biomass and maintenance functions
1. Nucleoside-triphosphatase (ATP) (NTP1), EC 3.6.4.9
   ATP + H2O → ADP + H+ + Phosphate  (cytosol)
   Genes: WP_029102553.1 or WP_029103318.1 or WP_029103672.1 or WP_084137634.1
2. ATP maintenance requirement (ATPM), EC 3.6.1.15, 3.6.1.3, 3.6.1.5
   ATP + H2O → ADP + H+ + Phosphate  (cytosol)
   Genes: none (spontaneous)

Central Metabolism
1. 3-oxoacid CoA-transferase (Succinyl-CoA: acetoacetate) (OCOAT1), EC 2.8.3.5
   Acetoacetate + Succinyl-CoA → Acetoacetyl-CoA + Succinate  (cytosol)
   Genes: WP_029103088.1 or (WP_029103088.1 and WP_029103089.1)

Amino Acid Metabolism
1. Ornithine transacetylase (ORNTAC), EC 2.3.1.35
   N2-Acetyl-L-ornithine + L-Glutamate ⇌ N-Acetyl-L-glutamate + Ornithine  (cytosol)
   Genes: WP_029102837.1

Folate biosynthesis
1. PABB, EC 2.6.1.85
   Chorismate + Ammonium → 4-amino-4-deoxychorismate + H2O  (cytosol)
   Genes: WP_029102659.1

Gluconeogenesis
1. Pyruvate dehydrogenase (lipoamide) (PDHa), EC 1.2.4.1
   H+ + Pyruvate + Lipoamide → CO2 + S-Acetyldihydrolipoamide  (cytosol)
   Genes: WP_029102185.1
2. Pyruvate dehydrogenase (dihydrolipoamide) reversible (PDHbr), EC 2.3.1.12
   Coenzyme A + S-Acetyldihydrolipoamide ⇌ Acetyl-CoA + Dihydrolipoamide  (cytosol)
   Genes: WP_029102186.1

Respiration
1. Polyphosphate kinase (PPK2r)
   ATP + Diphosphate → ADP + Inorganic triphosphate  (cytosol)
   Genes: WP_051225847.1 or WP_084137790.1
2. Polyphosphate kinase (PPKr)
   ATP + Phosphate → ADP + Diphosphate  (cytosol)
   Genes: WP_084137790.1

Amino acids and related molecules
1. Phosphoribosyl AMP cyclohydrolase (PRAMPC_1), EC 3.5.4.19
   H+ + H2O + 1-(5-Phosphoribosyl)-AMP → 1-(5-Phosphoribosyl)-5-[(5-phosphoribosylamino)methylideneamino]imidazole-4-carboxamide  (cytosol)
   Genes: WP_029102393.1

Vitamin B6 metabolism
1. Pyridoxine oxidase (PYDXNO), EC 1.4.3.5
   O2 + Pyridoxine → Hydrogen peroxide + Pyridoxal  (cytosol)
   Genes: WP_036387503.1

Pyridoxine Metabolism
1. Pyridoxal oxidase (PYDXO), EC 1.4.3.5
   2 Hydrogen peroxide + Pyridoxamine → 2 H2O + Ammonium + 0.5 O2 + Pyridoxal  (cytosol)
   Genes: WP_036387503.1

Nucleotides
1. Sulfate adenylyltransferase (SADT), EC 2.7.7.4
   ATP + H+ + Sulfate → Adenosine 5'-phosphosulfate + Diphosphate  (cytosol)
   Genes: WP_084137660.1

Alanine, aspartate and glutamate metabolism
1. Serine-pyruvate aminotransferase (SPTc), EC 2.6.1.51
   Pyruvate + L-Serine ⇌ L-Alanine + Hydroxypyruvate  (cytosol)

Cofactor and Prosthetic Group Metabolism
1. Hydrogen peroxide reductase (thioredoxin) (THIORDXi), EC 1.11.1.16
   Hydrogen peroxide + Reduced thioredoxin → 2 H2O + Oxidized thioredoxin  (cytosol)
   Genes: WP_029102305.1 or (WP_029102167.1 and WP_029102668.1)

Tryptophan metabolism
1. Tryptophan transaminase (TRPTA), EC 2.6.1.27
   2-Oxoglutarate + L-Tryptophan ⇌ L-Glutamate + Indolepyruvate  (cytosol)
   Genes: WP_029102831.1 or WP_029103304.1